Pathway: Cationic antimicrobial peptide (CAMP) resistance - Paracoccus versutus
KEGG pathway pver01503
Organism: Paracoccus versutus (Prokaryotes > Bacteria > Alphaproteobacteria > Paracoccus)
Projected from a reference pathway through KEGG orthologs, so not all of it need apply to this organism.
Class: Human Diseases > Drug resistance: antimicrobial

[Interactions and regulation (reference wiring, genes placed by orthology)]
Key: -> activation, -| inhibition, => induced expression, =| repressed expression, --- binding, -+- dissociation, ..> indirect effect, -/- lost interaction, ... state change.
E3U25_03825 [acrA] group (E3U25_03825 [acrA], E3U25_05085 [acrA], E3U25_09525 [acrA], E3U25_20950 [acrA]) --- E3U25_03830 [acrB] group (E3U25_03830 [acrB], E3U25_05080 [acrB], E3U25_09520 [acrB], E3U25_20955 [acrB])
the complex of E3U25_03825 [acrA] group + E3U25_03830 [acrB] group --- E3U25_20985 [tolC]
lpxA -> KDO2-lipid A

[Genes]
lpxA (E3U25_03920): acyl-ACP--UDP-N-acetylglucosamine O-acyltransferase [K00677; EC 2.3.1.129]
E3U25_04875: N-acetylmuramoyl-L-alanine amidase [K01448; EC 3.5.1.28]
E3U25_03825: efflux RND transporter periplasmic adaptor subunit [K03585]
E3U25_05085: efflux RND transporter periplasmic adaptor subunit [K03585]
E3U25_09525: efflux RND transporter periplasmic adaptor subunit [K03585]
E3U25_20950: efflux RND transporter periplasmic adaptor subunit [K03585]
E3U25_13955: DegQ family serine endoprotease [K04771; EC 3.4.21.107]
E3U25_20985: transporter [K12340]
E3U25_03830: efflux RND transporter permease subunit [K18138]
E3U25_05080: efflux RND transporter permease subunit [K18138]
E3U25_09520: multidrug efflux RND transporter permease subunit [K18138]
E3U25_20955: efflux RND transporter permease subunit [K18138]
